Biosynthesis of various plant secondary metabolites - Thermoanaerobacter kivui
KEGG pathway tki00999
Organism: Thermoanaerobacter kivui (Prokaryotes > Bacteria > Clostridia > Thermoanaerobacter)
The steps and any description are KEGG's general ones. This genome's genes are matched to them by orthology.
Class: Metabolism > Biosynthesis of other secondary metabolites

## Reactions
L-Methionine => S-Adenosyl-L-methionine. Orthophosphate + Diphosphate + S-Adenosyl-L-methionine <=> ATP + L-Methionine + H2O (R00177, EC 2.5.1.6). Catalysed by S-adenosylmethionine synthetase: metK (TKV_c04750).
3-Dehydroshikimate => 3,5-Dehydroshikimate. 3-Dehydroshikimate + NADP+ <=> 3,5-Dehydroshikimate + NADPH + H+ (R12885, EC 1.1.1.25). Catalysed by shikimate dehydrogenase: aroE (TKV_c11750).
